# Slc26a4
Organism: Mus musculus (translated from human by orthology)
Evidence: text mining, prediction, high-throughput screens or automatic expansion of pathway diagrams; not curated as such by hand
Identifier: Q9R155
Protein name: Pendrin

Text-mined or predicted regulation:
- Hsf1 (Heat shock factor protein 1) induces transcription of Slc26a4 [ExTRI; PMID 24429828]
- Transcription factors without a cited paper, each regulates transcription of Slc26a4: Ctcf, E2f1, Esr1, Fos, Gata3, Prdm14, Stat1 [PAZAR, DoRothEA confidence D]; Gata2 [HOCOMOCO, PAZAR, DoRothEA confidence C]; Myc [RegNetwork, TRED, DoRothEA confidence D]